A KEGG organism pathway
Organism: Bombus fervidus (golden northern bumble bee)
Genes are placed on KEGG's reference pathway by orthology. The organism may not use every step.
Only part of this genome's gene assignments is listed here.

[Reactions]
2,22-Dideoxyecdysone => 2-Deoxyecdysone. 2,22-Dideoxyecdysone + Oxygen + 2 Reduced adrenal ferredoxin + 2 H+ <=> 2-Deoxyecdysone + 2 Oxidized adrenal ferredoxin + H2O (R08134, EC 1.14.15.44). Catalysed by 3-dehydro-2,22-dideoxyecdysone 22-hydroxylase: Dib (139991770).
2,22-Dideoxy-3-dehydroecdysone => 3-Dehydro-2-deoxyecdysone. 2,22-Dideoxy-3-dehydroecdysone + Oxygen + 2 Reduced adrenal ferredoxin + 2 H+ <=> 3-Dehydro-2-deoxyecdysone + 2 Oxidized adrenal ferredoxin + H2O (R08138, EC 1.14.15.44). Catalysed by 3-dehydro-2,22-dideoxyecdysone 22-hydroxylase: Dib.

The pathway described above: Insect hormone biosynthesis - Bombus fervidus (golden northern bumble bee)
KEGG pathway bfer00981
Class: Metabolism > Metabolism of terpenoids and polyketides
